# Solute transport > primary active transport > V-type ATPase complex > peripheral V1 subcomplex

Organism: Chlamydomonas reinhardtii
Source: MapMan bin assignment (PLAZA 5.0)

Solute transport > primary active transport > V-type ATPase complex > peripheral V1 subcomplex > subunit A (1):
CHLRE_10g461050v5

Solute transport > primary active transport > V-type ATPase complex > peripheral V1 subcomplex > subunit B (1):
- CHLRE_02g076350v5 (uncharacterized protein)

Solute transport > primary active transport > V-type ATPase complex > peripheral V1 subcomplex > subunit C (1):
- CHLRE_06g250250v5 (uncharacterized protein)

Solute transport > primary active transport > V-type ATPase complex > peripheral V1 subcomplex > subunit D (1):
- CHLRE_09g405050v5 (uncharacterized protein)

Solute transport > primary active transport > V-type ATPase complex > peripheral V1 subcomplex > subunit E (1):
- CHLRE_17g734500v5 (uncharacterized protein)

Solute transport > primary active transport > V-type ATPase complex > peripheral V1 subcomplex > subunit F (1):
- CHLRE_10g446550v5 (uncharacterized protein)

Solute transport > primary active transport > V-type ATPase complex > peripheral V1 subcomplex > subunit G (1):
- CHLRE_11g468550v5 (uncharacterized protein)

Solute transport > primary active transport > V-type ATPase complex > peripheral V1 subcomplex > subunit H (1):
- CHLRE_01g027800v5 (uncharacterized protein)

Identifier: 24.1.1.2
Parent bin: Solute transport > primary active transport > V-type ATPase complex
Child terms with annotated genes: Solute transport > primary active transport > V-type ATPase complex > peripheral V1 subcomplex > subunit A (1); Solute transport > primary active transport > V-type ATPase complex > peripheral V1 subcomplex > subunit B (1); Solute transport > primary active transport > V-type ATPase complex > peripheral V1 subcomplex > subunit C (1); Solute transport > primary active transport > V-type ATPase complex > peripheral V1 subcomplex > subunit D (1); Solute transport > primary active transport > V-type ATPase complex > peripheral V1 subcomplex > subunit E (1); Solute transport > primary active transport > V-type ATPase complex > peripheral V1 subcomplex > subunit F (1); Solute transport > primary active transport > V-type ATPase complex > peripheral V1 subcomplex > subunit G (1); Solute transport > primary active transport > V-type ATPase complex > peripheral V1 subcomplex > subunit H (1)
